Pathway: DNA replication - Lactuca sativa (garden lettuce)
KEGG pathway lsv03030
Organism: Lactuca sativa (garden lettuce) (Eukaryotes > Plants > Eudicots > Daisy family)
Genes are placed on KEGG's reference pathway by orthology. The organism may not use every step.
Class: Genetic Information Processing > Replication and repair

## Genes
- 111895877: single-stranded DNA-binding protein, mitochondrial [K03111]
- 111920154: DNA polymerase I A, chloroplastic/mitochondrial [K02335; EC 2.7.7.7]
- RPA1A (111892538): replication protein A 70 kDa DNA-binding subunit A [K07466]
- LOC111905201 (111905201): replication protein A 70 kDa DNA-binding subunit A [K07466]
- RPA70B (111910499): replication protein A 70 kDa DNA-binding subunit B [K07466]
- LOC111919730 (111919730): proliferating cell nuclear antigen [K04802]
- LOC111916510 (111916510): proliferating cell nuclear antigen [K04802]
- LOC111880340 (111880340): proliferating cell nuclear antigen [K04802]
- EMB2411 (111891830): DNA replication ATP-dependent helicase/nuclease JHS1 [K10742; EC 5.6.2.3, 3.1.-.-]
- LOC111892034 (111892034): flap endonuclease 1 [K04799; EC 3.1.-.-]
- LIG1 (111886023): DNA ligase 1 [K10747; EC 6.5.1.1, 6.5.1.6, 6.5.1.7]
- ICU2 (111876728): DNA polymerase alpha catalytic subunit [K02320; EC 2.7.7.7]
- POLA2 (111881585): uncharacterized protein LOC111881585 [K02321]
- POLA3 (111918788): uncharacterized protein LOC111918788 [K02684; EC 2.7.7.102]
- EMB2813 (111909695): probable DNA primase large subunit isoform X1 [K02685]
- LOC111897619 (111897619): DNA polymerase delta catalytic subunit [K02327; EC 2.7.7.7]
- POLD2 (111908879): DNA polymerase delta small subunit [K02328]
- POLD3 (111913871): uncharacterized protein LOC111913871 [K03504]
- POLD4 (111921207): uncharacterized protein LOC111921207 [K03505]
- LOC111905407 (111905407): DNA polymerase epsilon catalytic subunit A [K02324; EC 2.7.7.7]
- LOC111896626 (111896626): DNA polymerase epsilon catalytic subunit A [K02324; EC 2.7.7.7]
- DPB2 (111893810): DNA polymerase epsilon subunit B [K02325; EC 2.7.7.7]
- LOC111917504 (111917504): DNA polymerase II subunit B4 [K02326; EC 2.7.7.7]
- 111881072: DNA polymerase II subunit B3-1 [K03506; EC 2.7.7.7]
- MCM2 (111912362): DNA replication licensing factor MCM2 [K02540; EC 5.6.2.3]
- MCM3 (111890880): DNA replication licensing factor MCM3 [K02541; EC 5.6.2.3]
- MCM4 (111912453): DNA replication licensing factor MCM4 [K02212; EC 5.6.2.3]
- MCM5 (111908347): DNA replication licensing factor MCM5 [K02209; EC 5.6.2.3]
- MCM6 (111893406): DNA replication licensing factor MCM6 [K02542; EC 5.6.2.3]
- PRL (111914339): DNA replication licensing factor MCM7 [K02210; EC 5.6.2.3]
- 111915562: uncharacterized protein LOC111915562 [K02210; EC 5.6.2.3]
- 111892174: replication protein A 32 kDa subunit A [K10739]
- 111909598: replication protein A 32 kDa subunit B [K10739]
- 111920046: replication protein A 32 kDa subunit B [K10739]
- 111897084: replication protein A 14 kDa subunit B [K10740]
- RFC1 (111914702): replication factor C subunit 1 isoform X1 [K10754]
- RFC2 (111920799): replication factor C subunit 2 [K10755]
- EMB1968 (111905574): replication factor C subunit 2 [K10755]
- EMB2775 (111899774): replication factor C subunit 3 [K10756]
- LOC111899159 (111899159): uncharacterized protein LOC111899159 [K10756]
- LOC111906008 (111906008): replication factor C subunit 3 [K10756]
- LOC111884448 (111884448): replication factor C subunit 3 [K10756]
- LOC111916276 (111916276): ribonuclease H2 subunit A [K10743; EC 3.1.26.4]
- LOC111897279 (111897279): uncharacterized protein LOC111897279 isoform X1 [K10744]
- LOC111902901 (111902901): uncharacterized protein C12B10.15c [K10745]
